Pathway: Carbapenem biosynthesis - Acidovorax carolinensis NA2
KEGG pathway acid00332
Organism: Acidovorax carolinensis NA2 (Prokaryotes > Bacteria > Betaproteobacteria > Acidovorax)
Genes are placed on KEGG's reference pathway by orthology. The organism may not use every step.
Class: Metabolism > Biosynthesis of other secondary metabolites

Carbapenems are broad-spectrum beta-lactam antibiotics, which are often considered as the antibiotics of last resort. A naturally occurring carbapenem, thienamycin, was first discovered in Streptomyces cattleya. This diagram shows how a simple carbapenem, carbapenem-3-carboxylate, is synthesized from malonyl-CoA and pyrroline-5-carboxylate. For structurally complex carbapenems, such as thienamycin, olivanic acid, epi-thienamycin and carbapenems of the OA-6129 group, uncertainty remains about the mechanism and timing for the inversion of the C-5 carbapenam bridgehead, the desaturation of the C-2/C-3 bond and the attachment of the C-2 and C-6 side chains.

## Reactions
- L-Glutamate => L-Glutamyl 5-phosphate. ATP + L-Glutamate <=> ADP + L-Glutamyl 5-phosphate (R00239, EC 2.7.2.11). Catalysed by glutamate 5-kinase: CBP33_15000.
- L-Glutamyl 5-phosphate => L-Glutamate 5-semialdehyde. L-Glutamate 5-semialdehyde + Orthophosphate + NADP+ <=> L-Glutamyl 5-phosphate + NADPH + H+ (R03313, EC 1.2.1.41). Catalysed by glutamate-5-semialdehyde dehydrogenase: CBP33_17585.
